Isoleucine, leucine, valine biosynthesis in Dyella thiooxydans ATSB10

Genome GCF_001641285.1 (Gammaproteobacteria); 10 of 11 orthologous groups present.

- IlvA, Threonine deaminase (COG1171; EC 4.3.1.19): ATSB10_RS15105 (WP_063673569.1, 317 aa), ATSB10_RS15195 (WP_157469293.1, 523 aa)
  L-threonine = 2-oxobutanoate + NH4(+)
- IlvB, Acetolactate synthase large subunit (COG0028; EC 2.2.1.6): ATSB10_RS04960 (WP_063670975.1, 548 aa), ATSB10_RS14220 (WP_063673419.1, 572 aa), ATSB10_RS15205 (WP_236886560.1, 601 aa)
  2 pyruvate + H(+) = (2S)-2-acetolactate + CO2
- IlvC, Ketol-acid reductoisomerase (COG0059; EC 1.1.1.86): ATSB10_RS15210 (WP_063673589.1, 338 aa)
  (1) (2R)-2,3-dihydroxy-3-methylbutanoate + NADP(+) = (2S)-2-acetolactate + NADPH + H(+). (2) (2R,3R)-2,3-dihydroxy-3-methylpentanoate + NADP(+) = (S)-2-ethyl-2-hydroxy-3-oxobutanoate + NADPH + H(+)
- IlvD, Dihydroxyacid dehydratase (COG0129; EC 4.2.1.9): ATSB10_RS13815 (WP_063673348.1, 605 aa), ATSB10_RS15215 (WP_063673590.1, 571 aa)
  (2R)-2,3-dihydroxy-3-methylbutanoate = 3-methyl-2-oxobutanoate + H2O
- LeuA, Isopropylmalate synthase (COG0119; EC 2.3.3.13): ATSB10_RS07655 (WP_063671809.1, 303 aa), ATSB10_RS15240 (WP_063673595.1, 526 aa)
  3-methyl-2-oxobutanoate + acetyl-CoA + H2O = (2S)-2-isopropylmalate + CoA + H(+)
- LeuC, 3-isopropylmalate dehydratase large subunit (COG0065; EC 4.2.1.33): ATSB10_RS15230 (WP_063673593.1, 471 aa)
  (2R,3S)-3-isopropylmalate = (2S)-2-isopropylmalate
- LeuD, 3-isopropylmalate dehydratase small subunit (COG0066; EC 4.2.1.33): ATSB10_RS15225 (WP_063673592.1, 195 aa)
  (2R,3S)-3-isopropylmalate = (2S)-2-isopropylmalate
- IlvE, Branched-chain amino acid aminotransferase (COG0115; EC 2.6.1.42): ATSB10_RS02705 (WP_063670323.1, 274 aa), ATSB10_RS11420 (WP_017462975.1, 305 aa), ATSB10_RS15235 (WP_063673594.1, 313 aa)
  L-leucine + 2-oxoglutarate = 4-methyl-2-oxopentanoate + L-glutamate
- AspB, Alanine aminotransferase (COG0436; EC 2.6.1.2): ATSB10_RS00980 (WP_063674279.1, 399 aa), ATSB10_RS03065 (WP_063670379.1, 381 aa), ATSB10_RS12200 (WP_063673069.1, 414 aa)
  L-alanine + 2-oxoglutarate = pyruvate + L-glutamate
- TyrB, Aromatic amino acid transferase (COG1448; EC 2.6.1.57): ATSB10_RS12930 (WP_063673194.1, 399 aa)
  an aromatic L-alpha-amino acid + 2-oxoglutarate = an aromatic oxo-acid + L-glutamate
Not found in this genome: IlvH (COG0440)
